L-isoleucine biosynthesis in Xylanibacillus composti

Class: Amino-acid biosynthesis. Proteins placed by automatic annotation (unreviewed entries).

Sub-pathway: 2-oxobutanoate from L-threonine
Step 1 of 1: threonine ammonia-lyase (EC 4.3.1.19). Genes: ilvA (XYCOK13_18100, A0A8J4H3R1)
  L-threonine = 2-oxobutanoate + NH4(+) [RHEA:22108]

Sub-pathway: 2-oxobutanoate from pyruvate
Step 1 of 3: (R)-citramalate synthase (EC 2.3.3.21). Genes: XYCOK13_10430 (A0A8J4GZT6)
  pyruvate + acetyl-CoA + H2O = (3R)-citramalate + CoA + H(+) [RHEA:19045]

Sub-pathway: L-isoleucine from 2-oxobutanoate
Step 1 of 4: acetolactate synthase (EC 2.2.1.6). Genes: ilvB (XYCOK13_37460, A0A8J4H4M1), ilvH (XYCOK13_37470, A0A8J4H8Y2)
  2 pyruvate + H(+) = (2S)-2-acetolactate + CO2 [RHEA:25249]
Step 2 of 4: ketol-acid reductoisomerase (NADP(+)) (EC 1.1.1.86); ketol-acid reductoisomerase [NAD(P)(+)] (EC 1.1.1.383). Genes: ilvC (XYCOK13_37480, A0A8J4M3K0)
  (2R)-2,3-dihydroxy-3-methylbutanoate + NADP(+) = (2S)-2-acetolactate + NADPH + H(+) [RHEA:22068]
  (2R,3R)-2,3-dihydroxy-3-methylpentanoate + NADP(+) = (S)-2-ethyl-2-hydroxy-3-oxobutanoate + NADPH + H(+) [RHEA:13493]
Step 3 of 4: dihydroxy-acid dehydratase (EC 4.2.1.9). Genes: ilvD (XYCOK13_09210, A0A8J4H2B1)
  (2R,3R)-2,3-dihydroxy-3-methylpentanoate = (S)-3-methyl-2-oxopentanoate + H2O [RHEA:27694]
  (2R)-2,3-dihydroxy-3-methylbutanoate = 3-methyl-2-oxobutanoate + H2O [RHEA:24809]
